A KEGG organism pathway
Organism: Nitratireductor rhodophyticola (Prokaryotes > Bacteria > Alphaproteobacteria > Nitratireductor)
Projected from a reference pathway through KEGG orthologs, so not all of it need apply to this organism.

## Reaction sequence 1
Step 1: Uracil <=> 5,6-Dihydrouracil. 5,6-Dihydrouracil + NAD+ <=> Uracil + NADH + H+ (R00977, EC 1.3.1.1). Catalysed by dihydropyrimidine dehydrogenase (NAD+) subunit PreT: T8J41_12390; dihydropyrimidine dehydrogenase (NAD+) subunit PreA: preA (T8J41_12395).
Step 2: 5,6-Dihydrouracil <=> 3-Ureidopropionate. 5,6-Dihydrouracil + H2O <=> 3-Ureidopropionate (R02269, EC 3.5.2.2). Catalysed by dihydropyrimidinase: hydA (T8J41_12510).
Step 3: 3-Ureidopropionate => beta-Alanine. 3-Ureidopropionate + H2O <=> beta-Alanine + CO2 + Ammonia (R00905, EC 3.5.1.6). Catalysed by beta-ureidopropionase / N-carbamoyl-L-amino-acid hydrolase: T8J41_12515, T8J41_16515, T8J41_22330.
Step 4: New starting compound: Thymine <=> (R)-5,6-Dihydrothymine. (R)-5,6-Dihydrothymine + NAD+ <=> Thymine + NADH + H+ (R11026, EC 1.3.1.1). Catalysed by dihydropyrimidine dehydrogenase (NAD+) subunit PreT: T8J41_12390; dihydropyrimidine dehydrogenase (NAD+) subunit PreA: preA.
Step 5: (R)-5,6-Dihydrothymine <=> (R)-3-Ureidoisobutyrate. (R)-5,6-Dihydrothymine + H2O <=> (R)-3-Ureidoisobutyrate (R03055, EC 3.5.2.2). Catalysed by dihydropyrimidinase: hydA.
Step 6: (R)-3-Ureidoisobutyrate => (R)-3-Amino-2-methylpropanoate. (R)-3-Ureidoisobutyrate + H2O <=> (R)-3-Amino-2-methylpropanoate + CO2 + Ammonia (R04666, EC 3.5.1.6). Catalysed by beta-ureidopropionase / N-carbamoyl-L-amino-acid hydrolase: T8J41_12515, T8J41_16515, T8J41_22330.

## Reaction sequence 2
Step 1: UMP <=> UDP. ATP + UMP <=> ADP + UDP (R00158, EC 2.7.4.22). Catalysed by uridylate kinase: pyrH (T8J41_16295).
Step 2: UDP <=> UTP. ATP + UDP <=> ADP + UTP (R00156, EC 2.7.4.6). Catalysed by nucleoside-diphosphate kinase: ndk (T8J41_18010).
Step 3: UTP => CTP. ATP + UTP + Ammonia <=> ADP + Orthophosphate + CTP (R00571, EC 6.3.4.2). Catalysed by CTP synthase: T8J41_16155. Alternatively: ATP + UTP + L-Glutamine + H2O <=> ADP + Orthophosphate + CTP + L-Glutamate (R00573, EC 6.3.4.2). Catalysed by CTP synthase: T8J41_16155.
Step 4: CTP <=> CDP. ATP + CDP <=> ADP + CTP (R00570, EC 2.7.4.6). Catalysed by nucleoside-diphosphate kinase: ndk.

## Reaction sequence 3
Step 1: L-Glutamine => Carbamoyl phosphate. 2 ATP + L-Glutamine + HCO3- + H2O <=> 2 ADP + Orthophosphate + L-Glutamate + Carbamoyl phosphate (R00575, EC 6.3.5.5). Catalysed by carbamoyl-phosphate synthase large subunit: carB (T8J41_12160); carbamoyl-phosphate synthase small subunit: carA (T8J41_12195).
Step 2: Carbamoyl phosphate => N-Carbamoyl-L-aspartate. Carbamoyl phosphate + L-Aspartate <=> Orthophosphate + N-Carbamoyl-L-aspartate (R01397, EC 2.1.3.2). Catalysed by aspartate carbamoyltransferase catalytic subunit: T8J41_16435.
Step 3: N-Carbamoyl-L-aspartate <=> (S)-Dihydroorotate. (S)-Dihydroorotate + H2O <=> N-Carbamoyl-L-aspartate (R01993, EC 3.5.2.3). Catalysed by dihydroorotase: pyrC (T8J41_05075), T8J41_16440.
Step 4: (S)-Dihydroorotate <=> Orotate. (S)-Dihydroorotate + Quinone <=> Orotate + Hydroquinone (R01868, EC 1.3.5.2). Catalysed by dihydroorotate dehydrogenase: T8J41_02875. Alternatively: (S)-Dihydroorotate + NAD+ <=> Orotate + H+ + NADH (R01869, EC 1.3.1.14). Catalysed by dihydroorotate dehydrogenase electron transfer subunit: T8J41_22320; dihydroorotate dehydrogenase (NAD+) catalytic subunit: T8J41_22325.
Step 5: Orotate + 5-Phospho-alpha-D-ribose 1-diphosphate <=> Orotidine 5'-phosphate. Orotidine 5'-phosphate + Diphosphate <=> Orotate + 5-Phospho-alpha-D-ribose 1-diphosphate (R01870, EC 2.4.2.10). Catalysed by orotate phosphoribosyltransferase: T8J41_12275, T8J41_22335.
Step 6: Orotidine 5'-phosphate => UMP. Orotidine 5'-phosphate <=> UMP + CO2 (R00965, EC 4.1.1.23). Catalysed by orotidine-5'-phosphate decarboxylase: pyrF (T8J41_05800).

## Reaction sequence 4
Step 1: UDP => dUDP. dUDP + Thioredoxin disulfide + H2O <=> Thioredoxin + UDP (R02018, EC 1.17.4.1). Catalysed by ribonucleoside-diphosphate reductase alpha chain: T8J41_13460.
Step 2: dUDP <=> dUTP. ATP + dUDP <=> ADP + dUTP (R02331, EC 2.7.4.6). Catalysed by nucleoside-diphosphate kinase: ndk.
Step 3: dUTP => dUMP. dUTP + H2O <=> dUMP + Diphosphate (R02100, EC 3.6.1.23). Catalysed by dUTP diphosphatase: dut (T8J41_05440).
Step 4: dUMP => dTMP. dUMP + 5,10-Methylenetetrahydrofolate <=> Dihydrofolate + dTMP (R02101, EC 2.1.1.45). Catalysed by thymidylate synthase: T8J41_12940.
Step 5: dTMP => dTDP. ATP + dTMP <=> ADP + dTDP (R02094, EC 2.7.4.9). Catalysed by dTMP kinase: tmk (T8J41_15865).
Step 6: dTDP <=> dTTP. ATP + dTDP <=> ADP + dTTP (R02093, EC 2.7.4.6). Catalysed by nucleoside-diphosphate kinase: ndk.

## Reaction sequence 5
Step 1: ADP => dADP. dADP + Thioredoxin disulfide + H2O <=> Thioredoxin + ADP (R02017, EC 1.17.4.1). Catalysed by ribonucleoside-diphosphate reductase alpha chain: T8J41_13460.
Step 2: dADP => dATP. ATP + dADP <=> ADP + dATP (R01137, EC 2.7.4.6). Catalysed by nucleoside-diphosphate kinase: ndk.
Step 3: New starting compound: GDP => dGDP. dGDP + Thioredoxin disulfide + H2O <=> GDP + Thioredoxin (R02019, EC 1.17.4.1). Catalysed by ribonucleoside-diphosphate reductase alpha chain: T8J41_13460.
Step 4: dGDP => dGTP. ATP + dGDP <=> ADP + dGTP (R01857, EC 2.7.4.6). Catalysed by nucleoside-diphosphate kinase: ndk.
Step 5: New starting compound: CDP => dCDP. dCDP + Thioredoxin disulfide + H2O <=> Thioredoxin + CDP (R02024, EC 1.17.4.1). Catalysed by ribonucleoside-diphosphate reductase alpha chain: T8J41_13460.
Step 6: dCDP <=> dCTP. ATP + dCDP <=> ADP + dCTP (R02326, EC 2.7.4.6). Catalysed by nucleoside-diphosphate kinase: ndk.
Step 7: New starting compound: UDP => dUDP. Reaction R02018 (T8J41_13460), as in step 1 of reaction sequence 4.
Step 8: dUDP <=> dUTP. Reaction R02331 (ndk), as in step 2 of reaction sequence 4.

## Further reactions
  Uracil => UMP. UMP + Diphosphate <=> Uracil + 5-Phospho-alpha-D-ribose 1-diphosphate (R00966, EC 2.4.2.9). Catalysed by uracil phosphoribosyltransferase: upp (T8J41_05360).
  UMP => Uridine. UMP + H2O <=> Uridine + Orthophosphate (R00963, EC 3.1.3.5). Catalysed by 5'/3'-nucleotidase: surE (T8J41_14215), T8J41_22410; 5'-nucleotidase / UDP-sugar diphosphatase: T8J41_10550.
  Uracil <=> Pseudouridine 5'-phosphate. Uracil + D-Ribose 5-phosphate <=> Pseudouridine 5'-phosphate + H2O (R01055, EC 4.2.1.70). Catalysed by pseudouridylate synthase: T8J41_17180.
  dUMP => dUDP. ATP + dUMP <=> ADP + dUDP (R02098, EC 2.7.4.9). Catalysed by dTMP kinase: tmk.
  dUMP => Deoxyuridine. dUMP + H2O <=> Deoxyuridine + Orthophosphate (R02102, EC 3.1.3.5, 3.1.3.89). Catalysed by 5'/3'-nucleotidase: surE, T8J41_22410; 5'-nucleotidase: T8J41_18310; 5'-nucleotidase / UDP-sugar diphosphatase: T8J41_10550.
  Deoxyuridine => dUMP. ATP + Deoxyuridine <=> ADP + dUMP (R02099, EC 2.7.1.21). Catalysed by thymidine kinase: T8J41_11420.
  Deoxyuridine <=> Uracil. Deoxyuridine + Orthophosphate <=> Uracil + 2-Deoxy-D-ribose 1-phosphate (R02484, EC 2.4.2.4). Catalysed by thymidine phosphorylase: deoA (T8J41_05350).
  dTMP => Thymidine. dTMP + H2O <=> Thymidine + Orthophosphate (R01569, EC 3.1.3.5, 3.1.3.89). Catalysed by 5'/3'-nucleotidase: surE, T8J41_22410; 5'-nucleotidase: T8J41_18310; 5'-nucleotidase / UDP-sugar diphosphatase: T8J41_10550.
  Thymidine => dTMP. ATP + Thymidine <=> ADP + dTMP (R01567, EC 2.7.1.21). Catalysed by thymidine kinase: T8J41_11420.
  Thymidine <=> Thymine + 2-Deoxy-D-ribose 1-phosphate. Thymidine + Orthophosphate <=> Thymine + 2-Deoxy-D-ribose 1-phosphate (R01570, EC 2.4.2.4). Catalysed by thymidine phosphorylase: deoA.
  dTTP => dTMP. dTTP + H2O <=> dTMP + Diphosphate (R11323, EC 3.6.1.9, 3.6.1.-). Catalysed by nucleoside triphosphate diphosphatase: mazG (T8J41_16030); nucleoside triphosphate pyrophosphatase: T8J41_02025, T8J41_06120.
  UTP => UMP. UTP + H2O <=> UMP + Diphosphate (R00662, EC 3.6.1.9, 3.6.1.-). Catalysed by nucleoside triphosphate diphosphatase: mazG; nucleoside triphosphate pyrophosphatase: T8J41_02025, T8J41_06120.
  CTP => CMP. CTP + H2O <=> CMP + Diphosphate (R00515, EC 3.6.1.9, 3.6.1.-). Catalysed by nucleoside triphosphate diphosphatase: mazG; nucleoside triphosphate pyrophosphatase: T8J41_02025, T8J41_06120.
  CMP => Cytidine. CMP + H2O <=> Cytidine + Orthophosphate (R00511, EC 3.1.3.5). Catalysed by 5'/3'-nucleotidase: surE, T8J41_22410; 5'-nucleotidase / UDP-sugar diphosphatase: T8J41_10550.
  CMP <=> CDP. ATP + CMP <=> ADP + CDP (R00512, EC 2.7.4.25). Catalysed by CMP/dCMP kinase: cmk (T8J41_05305).
  dCMP => Deoxycytidine. dCMP + H2O <=> Deoxycytidine + Orthophosphate (R01664, EC 3.1.3.5, 3.1.3.89). Catalysed by 5'/3'-nucleotidase: surE, T8J41_22410; 5'-nucleotidase: T8J41_18310; 5'-nucleotidase / UDP-sugar diphosphatase: T8J41_10550.
  dCMP <=> dCDP. ATP + dCMP <=> ADP + dCDP (R01665, EC 2.7.4.25). Catalysed by CMP/dCMP kinase: cmk.
  2'-Deoxy-5-hydroxymethylcytidine-5'-diphosphate => 2'-Deoxy-5-hydroxymethylcytidine-5'-triphosphate. 2'-Deoxy-5-hydroxymethylcytidine-5'-diphosphate + ATP <=> 2'-Deoxy-5-hydroxymethylcytidine-5'-triphosphate + ADP (R00139, EC 2.7.4.6). Catalysed by nucleoside-diphosphate kinase: ndk.
  Deoxycytidine => Deoxyuridine. Deoxycytidine + H2O <=> Deoxyuridine + Ammonia (R02485, EC 3.5.4.5). Catalysed by cytidine deaminase: T8J41_05340.
  dCTP => dUTP. dCTP + H2O <=> dUTP + Ammonia (R02325, EC 3.5.4.13). Catalysed by dCTP deaminase: T8J41_03170.
  Cytidine => Uridine. Cytidine + H2O <=> Uridine + Ammonia (R01878, EC 3.5.4.5). Catalysed by cytidine deaminase: T8J41_05340.
  2',3'-Cyclic UMP => 3'-UMP. 2',3'-Cyclic UMP + H2O <=> 3'-UMP (R03538, EC 3.1.4.16). Catalysed by 2',3'-cyclic-nucleotide 2'-phosphodiesterase / 3'-nucleotidase: T8J41_13615; 2',3'-cyclic-nucleotide 2'-phosphodiesterase: T8J41_08500.
  3'-UMP => Uridine. 3'-UMP + H2O <=> Uridine + Orthophosphate (R01877, EC 3.1.3.6). Catalysed by 2',3'-cyclic-nucleotide 2'-phosphodiesterase / 3'-nucleotidase: T8J41_13615; 5'/3'-nucleotidase: surE, T8J41_22410.
  2',3'-Cyclic CMP => 3'-CMP. 2',3'-Cyclic CMP + H2O <=> 3'-CMP (R03929, EC 3.1.4.16). Catalysed by 2',3'-cyclic-nucleotide 2'-phosphodiesterase / 3'-nucleotidase: T8J41_13615; 2',3'-cyclic-nucleotide 2'-phosphodiesterase: T8J41_08500.
  3'-CMP => Cytidine. 3'-CMP + H2O <=> Cytidine + Orthophosphate (R02370, EC 3.1.3.6). Catalysed by 2',3'-cyclic-nucleotide 2'-phosphodiesterase / 3'-nucleotidase: T8J41_13615; 5'/3'-nucleotidase: surE, T8J41_22410.

## Compounds on the reference map, across all species
UDP; DNA; RNA; CMP; CTP; L-Glutamine; UTP; Urea; beta-Alanine; UMP; Uracil; CDP; 5-Phospho-alpha-D-ribose 1-diphosphate; Carbamoyl phosphate; Thymine; Thymidine; 3-Oxopropanoate; dCMP; Orotate; Uridine; (S)-Dihydroorotate; dTDP; dTMP; dUMP; Cytosine; Malonate; 5,6-Dihydrouracil; N-Carbamoyl-L-aspartate; dCTP; dTTP; dUTP; Cytidine; Deoxyuridine; 2-Deoxy-D-ribose 1-phosphate; dCDP; Barbiturate; Deoxycytidine; 3',5'-Cyclic CMP; 3-Hydroxypropanoate; Orotidine 5'-phosphate; Pseudouridine 5'-phosphate; (R)-3-Amino-2-methylpropanoate; dUDP; 3'-UMP; Carbamate; Pseudouridine; Methylmalonate; 2',3'-Cyclic CMP; 2',3'-Cyclic UMP; 5-Methylcytosine; 3-Ureidopropionate; 5-Hydroxymethyldeoxycytidylate; 5-Methylbarbiturate; 3'-CMP; P1,P4-Bis(5'-uridyl) tetraphosphate; 2'-Deoxy-5-hydroxymethylcytidine-5'-diphosphate; 2'-Deoxy-5-hydroxymethylcytidine-5'-triphosphate; 3-Oxo-3-ureidopropanoate; (Z)-3-Ureidoacrylate peracid; (Z)-3-Peroxyaminoacrylate; Aminoacrylate; Ureidoacrylate; 3-Oxo-3-ureidoisobutyrate; (R)-5,6-Dihydrothymine; (R)-3-Ureidoisobutyrate; 3',5'-Cyclic UMP

The pathway described above: Pyrimidine metabolism - Nitratireductor rhodophyticola
KEGG pathway nrh00240
Class: Metabolism > Nucleotide metabolism

## Modules complete in this genome
  Pyrimidine degradation, uracil => beta-alanine, thymine => 3-aminoisobutanoate (M00046)
  Pyrimidine ribonucleotide biosynthesis, UMP => UDP/UTP,CDP/CTP (M00052)

## Related pathways
  Pentose phosphate pathway; Arginine biosynthesis; Alanine, aspartate and glutamate metabolism; Valine, leucine and isoleucine degradation; beta-Alanine metabolism
